# Aqp1
Organism: Rattus norvegicus (translated from human by orthology)
Identifier: P29975
Protein name: Aquaporin-1

Regulation collected from pathway and interaction resources:
A0A8I5ZYG7 acts on Aqp1 [CellTalkDB, EMBRACE, Fantom5, HPRD, Ramilowski2015, SPIKE, iTALK; PMID 16189514, 16713569]
A0A8I6GAS1 acts on Aqp1 [Fantom5, HPRD, Ramilowski2015, SPIKE, iTALK; PMID 16189514, 16713569]
A6HIY5 acts on Aqp1 [Fantom5, HPRD, Ramilowski2015, SPIKE, iTALK; PMID 16189514, 16713569]
ENSRNOG00000068861 acts on Aqp1 [Fantom5, HPRD, Ramilowski2015, SPIKE, iTALK; PMID 16189514, 16713569]
Prkca activates Aqp1 [PhosphoSite, SIGNOR, iPTMnet, phosphoELM; PMID 17522053, 22334691]
A0A8I6B409 acts on Aqp1 [CellTalkDB; PMID 27643892]
Ca2 (Carbonic anhydrase 2) acts on Aqp1 [Cellinker; PMID 25609088]
Calm1 (Calmodulin-1) acts on Aqp1 [CellTalkDB; PMID 27643892]
Calm2 acts on Aqp1 [CellTalkDB; PMID 27643892]
Calm2-ps2 acts on Aqp1 [CellTalkDB; PMID 27643892]
Ctnnb1 acts on Aqp1 [Cellinker; PMID 19584911]
Ephb2 acts on Aqp1 [HPRD, PhosphoPoint; PMID 10839360]
Lin7b (Protein lin-7 homolog B) acts on Aqp1 [Cellinker; PMID 19584911]
Signalling regulators without a cited paper, each activates Aqp1: Avp [Wang]
Signalling regulators without a cited paper, each acts on Aqp1: Prkcb, Prkcd, Prkce, Prkcg [PhosphoSite, phosphoELM]
A6HC66 induces transcription of Aqp1 [DoRothEA-A, ExTRI, HTRI, HTRIdb, TFe, DoRothEA confidence A; PMID 21612401, 9537326]
A6HQV2 induces transcription of Aqp1 [Pavlidis2021; PMID 27157540]
Phosphorylation at Thr157 by Prkca [SIGNOR; PMID 17522053]; Prkca [PhosphoSite, SIGNOR, phosphoELM; PMID 17522053]; Prkcb [PhosphoSite, phosphoELM]; Prkcg [PhosphoSite, phosphoELM]; Prkcd [PhosphoSite, phosphoELM]; Prkce [PhosphoSite, phosphoELM]
Phosphorylation at Thr239 by Prkca [SIGNOR; PMID 17522053]; Prkca [PhosphoSite, SIGNOR, phosphoELM; PMID 17522053]; Prkcb [PhosphoSite, phosphoELM]; Prkcg [PhosphoSite, phosphoELM]; Prkcd [PhosphoSite, phosphoELM]; Prkce [PhosphoSite, phosphoELM]
Binding partners, no direction known: A0A0G2K4U7 [HuRI, InnateDB; PMID 25416956]; A0A8I5ZV65 [HuRI, InnateDB, IntAct; PMID 25416956, 32296183]; A0A8I5ZY85 [HPRD, HuRI, InnateDB, IntAct, SPIKE; PMID 16189514, 25416956, 32296183, 16713569]; A0A8I5ZZ48 [HPRD, SPIKE; PMID 16189514]; A6HIT0 [HuRI, InnateDB, IntAct; PMID 25416956, 32296183]; Aqp1 [DIP, HINT, HPRD, IntAct; PMID 17632520, 35835865, 36949045, 7693713, 25416956]; LOC100909494 [HuRI, InnateDB, IntAct; PMID 25416956, 32296183]; Mdfi [HPRD, HuRI, IntAct, SPIKE; PMID 16189514, 19060904, 19447967, 32296183, 16713569]; Trim23 [HuRI, InnateDB, IntAct; PMID 25416956, 32296183]